Organism: Eutrema salsugineum
Source: PlantRegMap
Method: promoter motif matches that lie in conserved elements or pass the FunTFBS conservation filter

Targets with a functional binding site (FunTFBS) (37):
Thhalv10002988m.g, Thhalv10027797m.g, Thhalv10010152m.g, Thhalv10016826m.g, Thhalv10020520m.g, Thhalv10019128m.g, Thhalv10018928m.g, Thhalv10008386m.g, Thhalv10019559m.g, Thhalv10010492m.g, Thhalv10004351m.g, Thhalv10004282m.g, Thhalv10014860m.g, Thhalv10004106m.g, Thhalv10020809m.g, Thhalv10006721m.g, Thhalv10022673m.g, Thhalv10024511m.g, Thhalv10008168m.g, Thhalv10023282m.g, Thhalv10018519m.g, Thhalv10027545m.g, Thhalv10018327m.g, Thhalv10023600m.g, Thhalv10028976m.g,
Thhalv10028688m.g, Thhalv10013241m.g, Thhalv10020748m.g, Thhalv10023493m.g, Thhalv10016812m.g, Thhalv10020861m.g, Thhalv10014356m.g, Thhalv10012313m.g, Thhalv10010654m.g, Thhalv10008405m.g, Thhalv10007663m.g, Thhalv10004469m.g

Targets with a motif in a conserved element (83):
Thhalv10000639m.g, Thhalv10000733m.g, Thhalv10001370m.g, Thhalv10002261m.g, Thhalv10002919m.g, Thhalv10003237m.g, Thhalv10003724m.g, Thhalv10003738m.g, Thhalv10003854m.g, Thhalv10004366m.g, Thhalv10004624m.g, Thhalv10005625m.g, Thhalv10005844m.g, Thhalv10006136m.g, Thhalv10006964m.g, Thhalv10007256m.g, Thhalv10008131m.g, Thhalv10008150m.g, Thhalv10008211m.g, Thhalv10008892m.g, Thhalv10009156m.g, Thhalv10009424m.g, Thhalv10009746m.g, Thhalv10010294m.g, Thhalv10011481m.g,
Thhalv10011669m.g, Thhalv10012834m.g, Thhalv10013019m.g, Thhalv10013105m.g, Thhalv10013111m.g, Thhalv10013233m.g, Thhalv10013265m.g, Thhalv10013729m.g, Thhalv10013858m.g, Thhalv10014255m.g, Thhalv10014546m.g, Thhalv10014669m.g, Thhalv10014774m.g, Thhalv10014884m.g, Thhalv10014987m.g, Thhalv10015017m.g, Thhalv10015137m.g, Thhalv10015756m.g, Thhalv10016270m.g, Thhalv10017090m.g, Thhalv10017218m.g, Thhalv10017530m.g, Thhalv10018195m.g, Thhalv10018265m.g, Thhalv10018375m.g,
Thhalv10020258m.g, Thhalv10021288m.g, Thhalv10021508m.g, Thhalv10021556m.g, Thhalv10021904m.g, Thhalv10022027m.g, Thhalv10022374m.g, Thhalv10023888m.g, Thhalv10024476m.g, Thhalv10024849m.g, Thhalv10024864m.g, Thhalv10024883m.g, Thhalv10024884m.g, Thhalv10025083m.g, Thhalv10025213m.g, Thhalv10025338m.g, Thhalv10025364m.g, Thhalv10025611m.g, Thhalv10025956m.g, Thhalv10026024m.g, Thhalv10026183m.g, Thhalv10026209m.g, Thhalv10026407m.g, Thhalv10026807m.g, Thhalv10026903m.g,
Thhalv10027216m.g, Thhalv10027427m.g, Thhalv10027893m.g, Thhalv10027986m.g, Thhalv10028148m.g, Thhalv10028384m.g, Thhalv10029256m.g, Thhalv10029380m.g

Regulon: Thhalv10004351m.g targets
